Pathway: Protein processing in endoplasmic reticulum - Cohnella candida
KEGG pathway coh04141
Organism: Cohnella candida (Prokaryotes > Bacteria > Bacilli > Cohnella)
The steps and any description are KEGG's general ones. This genome's genes are matched to them by orthology.
Class: Genetic Information Processing > Folding, sorting and degradation

Genes:
* htpG (EAV92_00205): molecular chaperone HtpG [K04079]
* EAV92_10005: Hsp20/alpha crystallin family protein [K13993]
* EAV92_10685: Hsp20/alpha crystallin family protein [K13993]
